# Nucleotide metabolism > pyrimidines > de novo biosynthesis > dihydroorotate dehydrogenase

Organism: Saccharum spontaneum
Source: MapMan bin assignment (PLAZA 5.0)

Genes assigned to this bin (2):
- Sspon.05G0000910-3D
- Sspon.05G0000910-2C

Identifier: 6.2.1.4
Parent bin: Nucleotide metabolism > pyrimidines > de novo biosynthesis
